One subsystem of Paraburkholderia_fungorum_MAG_06_testmultiplegenomes (TheMEMOLab/SalmonMicrobialGenomeAtlas_SMGA), a genome-scale metabolic model of Paraburkholderia fungorum: 4 reactions and 3 genes.
The model file names no subsystems; reactions are grouped by the subsystem or pathway that their identifiers have in BiGG, VMH, KEGG or MetaCyc, so a group may be only a fragment of its pathway.

- D-Mannose ⇌ D-Fructose in the cytosol. D mannose aldose ketose isomerase (EC 5.3.1.7), encoded by Paraburkholderia_fungorum_MAG_06__testmultiplegenomes.RAST.CDS.507.
- GDP + D-Mannose 1-phosphate → Phosphate + GDP-D-mannose in the cytosol. GDP D mannose 1 phosphate guanylyltransferase (EC 2.7.7.22), encoded by Paraburkholderia_fungorum_MAG_06__testmultiplegenomes.RAST.CDS.1959.
- GTP + D-Mannose 1-phosphate → Diphosphate + GDP-D-mannose in the cytosol. GTP alpha D mannose 1 phosphate guanylyltransferase (EC 2.7.7.13), encoded by Paraburkholderia_fungorum_MAG_06__testmultiplegenomes.RAST.CDS.1959.
- D-Fructose 1-phosphate ⇌ Dihydroxyacetone phosphate + D-Glyceraldehyde in the cytosol. D Fructose 1 phosphate D glyceraldehyde 3 phosphate lyase (EC 4.1.2.13), encoded by Paraburkholderia_fungorum_MAG_06__testmultiplegenomes.RAST.CDS.1492.

Genes: Paraburkholderia_fungorum_MAG_06__testmultiplegenomes.RAST.CDS.507, Paraburkholderia_fungorum_MAG_06__testmultiplegenomes.RAST.CDS.1959, Paraburkholderia_fungorum_MAG_06__testmultiplegenomes.RAST.CDS.1492

Subsystem: Fructose and mannose metabolism